Pathway: Porphyrin metabolism - Flavobacterium covae
KEGG pathway fcv00860
Organism: Flavobacterium covae (Prokaryotes > Bacteria > Bacteroidota > Flavobacterium)
Projected from a reference pathway through KEGG orthologs, so not all of it need apply to this organism.
Class: Metabolism > Metabolism of cofactors and vitamins

Porphyrins are a group of chemical compounds with the backbone ring structure consisting of four linked pyrrole units. Metal complexes of porphyrins, as well as those of corrinoids with the one-carbon shorter ring structure, play important biological roles. They include iron-containing heme, magnesium-containing chlorophyll, nickel-containing coenzyme F430 and cobalt-containing cobamide (such as vitamin B12 coenzyme) as shown in this map.

## Heme biosynthesis, plants and bacteria, glutamate => heme (module M00121, complete in this genome)
1. L-Glutamate => L-Glutamyl-tRNA(Glu). tRNA(Glu) + L-Glutamate + ATP <=> L-Glutamyl-tRNA(Glu) + Diphosphate + AMP (R05578, EC 6.1.1.17). Catalysed by glutamyl-tRNA synthetase: AWN65_14195.
2. L-Glutamyl-tRNA(Glu) => (S)-4-Amino-5-oxopentanoate. L-Glutamyl-tRNA(Glu) + NADPH + H+ <=> (S)-4-Amino-5-oxopentanoate + tRNA(Glu) + NADP+ (R04109, EC 1.2.1.70). Catalysed by glutamyl-tRNA reductase: AWN65_13285.
3. (S)-4-Amino-5-oxopentanoate => 5-Aminolevulinate. 5-Aminolevulinate <=> (S)-4-Amino-5-oxopentanoate (R02272, EC 5.4.3.8). Catalysed by glutamate-1-semialdehyde 2,1-aminomutase: AWN65_09430.
4. 5-Aminolevulinate => Porphobilinogen. 2 5-Aminolevulinate <=> Porphobilinogen + 2 H2O (R00036, EC 4.2.1.24). Catalysed by porphobilinogen synthase: AWN65_13320.
5. Porphobilinogen => Hydroxymethylbilane. 4 Porphobilinogen + H2O <=> Hydroxymethylbilane + 4 Ammonia (R00084, EC 2.5.1.61). Catalysed by hydroxymethylbilane synthase: AWN65_13290.
6. Hydroxymethylbilane => Uroporphyrinogen III. Hydroxymethylbilane <=> Uroporphyrinogen III + H2O (R03165, EC 4.2.1.75). Catalysed by uroporphyrinogen-III synthase: AWN65_01395, AWN65_13295.
7. Uroporphyrinogen III => Coproporphyrinogen III. Uroporphyrinogen III <=> Coproporphyrinogen III + 4 CO2 (R03197, EC 4.1.1.37). Catalysed by uroporphyrinogen decarboxylase: hemE (AWN65_13300).
8. Coproporphyrinogen III => Protoporphyrinogen IX. Coproporphyrinogen III + Oxygen <=> Protoporphyrinogen IX + 2 CO2 + 2 H2O (R03220, EC 1.3.3.3). Catalysed by coproporphyrinogen III oxidase: AWN65_13310. Alternatively: Coproporphyrinogen III + 2 S-Adenosyl-L-methionine <=> Protoporphyrinogen IX + 2 CO2 + 2 L-Methionine + 2 5'-Deoxyadenosine (R06895, EC 1.3.98.3). Catalysed by oxygen-independent coproporphyrinogen III oxidase: AWN65_06410.
9. Protoporphyrinogen IX => Protoporphyrin. Protoporphyrinogen IX + 3 Acceptor <=> Protoporphyrin + 3 Reduced acceptor (R12605, EC 1.3.99.-). Catalysed by protoporphyrinogen IX oxidase: AWN65_13270.
10. Protoporphyrin => Heme. Protoporphyrin + Fe2+ <=> Heme + 2 H+ (R00310, EC 4.98.1.1). Catalysed by protoporphyrin/coproporphyrin ferrochelatase: AWN65_13275.

## Cobalamin biosynthesis, cobyrinate a,c-diamide => cobalamin (module M00122, complete in this genome)
1. Cob(II)yrinate a,c diamide => Adenosyl cobyrinate a,c diamide. 2 ATP + 2 Cob(II)yrinate a,c diamide + [Reduced NADPH---hemoprotein reductase] <=> 2 Triphosphate + 2 Adenosyl cobyrinate a,c diamide + [Oxidized NADPH---hemoprotein reductase] (R12184, EC 2.5.1.17). Catalysed by cob(I)alamin adenosyltransferase: AWN65_05255, AWN65_08100.
2. Adenosyl cobyrinate a,c diamide => Adenosyl cobyrinate hexaamide. Adenosyl cobyrinate a,c diamide + 4 L-Glutamine + 4 ATP + 4 H2O <=> Adenosyl cobyrinate hexaamide + 4 L-Glutamate + 4 Orthophosphate + 4 ADP (R05225, EC 6.3.5.10). Catalysed by adenosylcobyric acid synthase: AWN65_05170.
3. Adenosyl cobyrinate hexaamide => Adenosyl cobinamide. ATP + Adenosyl cobyrinate hexaamide + (R)-1-Aminopropan-2-ol <=> ADP + Orthophosphate + Adenosyl cobinamide (R07302, EC 6.3.1.10). Catalysed by adenosylcobinamide-phosphate synthase: AWN65_05180.
4. Adenosyl cobinamide => Adenosyl cobinamide phosphate. Adenosyl cobinamide + ATP <=> Adenosyl cobinamide phosphate + ADP (R05221, EC 2.7.1.156). Catalysed by adenosylcobinamide kinase / adenosylcobinamide-phosphate guanylyltransferase: AWN65_08670. Alternatively: Adenosyl cobinamide + GTP <=> Adenosyl cobinamide phosphate + GDP (R06558, EC 2.7.1.156). Catalysed by adenosylcobinamide kinase / adenosylcobinamide-phosphate guanylyltransferase: AWN65_08670.
* Alternative to steps 3-4: Adenosyl cobyrinate hexaamide => Adenosyl cobinamide phosphate. Adenosyl cobyrinate hexaamide + D-1-Aminopropan-2-ol O-phosphate + ATP <=> Adenosyl cobinamide phosphate + ADP + Orthophosphate (R06529, EC 6.3.1.10). Catalysed by adenosylcobinamide-phosphate synthase: AWN65_05180.
5. Adenosyl cobinamide phosphate => Adenosine-GDP-cobinamide. Adenosyl cobinamide phosphate + GTP <=> Adenosine-GDP-cobinamide + Diphosphate (R05222, EC 2.7.7.62). Catalysed by adenosylcobinamide kinase / adenosylcobinamide-phosphate guanylyltransferase: AWN65_08670.
6. New starting compound: Dimethylbenzimidazole => N1-(5-Phospho-alpha-D-ribosyl)-5,6-dimethylbenzimidazole. Nicotinate D-ribonucleotide + Dimethylbenzimidazole <=> Nicotinate + N1-(5-Phospho-alpha-D-ribosyl)-5,6-dimethylbenzimidazole + H+ (R04148, EC 2.4.2.21). Catalysed by nicotinate-nucleotide--dimethylbenzimidazole phosphoribosyltransferase: AWN65_08660.
7. N1-(5-Phospho-alpha-D-ribosyl)-5,6-dimethylbenzimidazole => alpha-Ribazole. N1-(5-Phospho-alpha-D-ribosyl)-5,6-dimethylbenzimidazole + H2O <=> alpha-Ribazole + Orthophosphate (R04594, EC 3.1.3.73). Catalysed by alpha-ribazole phosphatase: AWN65_08650.
8. Adenosine-GDP-cobinamide + alpha-Ribazole => Cobamide coenzyme. Cobamide coenzyme + GMP <=> Adenosine-GDP-cobinamide + alpha-Ribazole (R05223, EC 2.7.8.26). Catalysed by adenosylcobinamide-GDP ribazoletransferase: AWN65_08655.

## Siroheme biosynthesis, glutamyl-tRNA => siroheme (module M00846, complete in this genome)
1. L-Glutamyl-tRNA(Glu) => (S)-4-Amino-5-oxopentanoate. Reaction R04109 (AWN65_13285), as in step 2 of module M00121.
2. (S)-4-Amino-5-oxopentanoate => 5-Aminolevulinate. Reaction R02272 (AWN65_09430), as in step 3 of module M00121.
3. 5-Aminolevulinate => Porphobilinogen. Reaction R00036 (AWN65_13320), as in step 4 of module M00121.
4. Porphobilinogen => Hydroxymethylbilane. Reaction R00084 (AWN65_13290), as in step 5 of module M00121.
5. Hydroxymethylbilane => Uroporphyrinogen III. Reaction R03165 (AWN65_01395, AWN65_13295), as in step 6 of module M00121.
6. Uroporphyrinogen III => Precorrin 2. 2 S-Adenosyl-L-methionine + Uroporphyrinogen III <=> 2 S-Adenosyl-L-homocysteine + Precorrin 2 (R03194, EC 2.1.1.107). Catalysed by uroporphyrin-III C-methyltransferase / precorrin-2 dehydrogenase / sirohydrochlorin ferrochelatase: AWN65_11595; uroporphyrin-III C-methyltransferase: AWN65_05200.
7. Precorrin 2 => Sirohydrochlorin. Precorrin 2 + NAD+ <=> Sirohydrochlorin + NADH + H+ (R03947, EC 1.3.1.76). Catalysed by uroporphyrin-III C-methyltransferase / precorrin-2 dehydrogenase / sirohydrochlorin ferrochelatase: AWN65_11595.
8. Sirohydrochlorin => Siroheme. Siroheme + 2 H+ <=> Fe2+ + Sirohydrochlorin (R02864, EC 4.99.1.4). Catalysed by uroporphyrin-III C-methyltransferase / precorrin-2 dehydrogenase / sirohydrochlorin ferrochelatase: AWN65_11595.

## Further reactions
* Sirohydrochlorin => Cobalt-sirohydrochlorin. Sirohydrochlorin + Cobalt ion <=> Cobalt-sirohydrochlorin + 2 H+ (R05807, EC 4.99.1.3). Catalysed by sirohydrochlorin cobaltochelatase: AWN65_05205.
* Cobalt-sirohydrochlorin => Cobalt-factor III. Cobalt-sirohydrochlorin + S-Adenosyl-L-methionine <=> Cobalt-factor III + S-Adenosyl-L-homocysteine (R05808, EC 2.1.1.151). Catalysed by precorrin-2/cobalt-factor-2 C20-methyltransferase: AWN65_05210.
* Cobalt-precorrin 5B => Cobalt-precorrin 6. Cobalt-precorrin 5B + S-Adenosyl-L-methionine <=> Cobalt-precorrin 6 + S-Adenosyl-L-homocysteine (R07773, EC 2.1.1.195). Catalysed by cobalt-precorrin-5B (C1)-methyltransferase: AWN65_05240.
* Cobalt-precorrin 6 => Cobalt-dihydro-precorrin 6. Cobalt-precorrin 6 + NADH + H+ <=> Cobalt-dihydro-precorrin 6 + NAD+ (R05812, EC 1.3.1.106). Catalysed by precorrin-6A/cobalt-precorrin-6A reductase: AWN65_05235.
* Cobalt-dihydro-precorrin 6 => Cobalt-precorrin 7. Cobalt-dihydro-precorrin 6 + S-Adenosyl-L-methionine <=> Cobalt-precorrin 7 + S-Adenosyl-L-homocysteine + CO2 (R07774, EC 2.1.1.196). Catalysed by precorrin-6B C5,15-methyltransferase / cobalt-precorrin-6B C5,C15-methyltransferase: AWN65_05225.
* Cobalt-precorrin 7 => Cobalt-precorrin 8. Cobalt-precorrin 7 + S-Adenosyl-L-methionine <=> Cobalt-precorrin 8 + S-Adenosyl-L-homocysteine (R07775, EC 2.1.1.289). Catalysed by precorrin-6B C5,15-methyltransferase / cobalt-precorrin-6B C5,C15-methyltransferase: AWN65_05225.
* Cobyrinate => Cob(II)yrinate a,c diamide. Cobyrinate + 2 L-Glutamine + 2 ATP + 2 H2O <=> Cob(II)yrinate a,c diamide + 2 L-Glutamate + 2 ADP + 2 Orthophosphate (R05815, EC 6.3.5.11). Catalysed by cobyrinic acid a,c-diamide synthase: AWN65_05160.
* Precorrin 2 => Precorrin 3A. S-Adenosyl-L-methionine + Precorrin 2 <=> S-Adenosyl-L-homocysteine + Precorrin 3A + H+ (R03948, EC 2.1.1.130). Catalysed by precorrin-2/cobalt-factor-2 C20-methyltransferase: AWN65_05210.
* Precorrin 6X => Precorrin 6Y. Precorrin 6Y + NADP+ <=> Precorrin 6X + NADPH + H+ (R05150, EC 1.3.1.54). Catalysed by precorrin-6A/cobalt-precorrin-6A reductase: AWN65_05235.
* Precorrin 6Y => Precorrin 8X. 2 S-Adenosyl-L-methionine + Precorrin 6Y <=> 2 S-Adenosyl-L-homocysteine + Precorrin 8X + CO2 (R05149, EC 2.1.1.132). Catalysed by precorrin-6B C5,15-methyltransferase / cobalt-precorrin-6B C5,C15-methyltransferase: AWN65_05225.
* Hydrogenobyrinate => Hydrogenobyrinate a,c diamide. Hydrogenobyrinate + 2 L-Glutamine + 2 ATP + 2 H2O <=> Hydrogenobyrinate a,c diamide + 2 Orthophosphate + 2 L-Glutamate + 2 ADP (R05224, EC 6.3.5.9). Catalysed by cobyrinic acid a,c-diamide synthase: AWN65_05160.
* Hydrogenobyrinate a,c diamide => Cob(II)yrinate a,c diamide. Hydrogenobyrinate a,c diamide + Cobalt ion + ATP + H2O <=> Cob(II)yrinate a,c diamide + Orthophosphate + ADP + H+ (R05227, EC 6.6.1.2). Catalysed by cobaltochelatase CobN: AWN65_05140.
* Coproporphyrin III => Fe-coproporphyrin III. Fe-coproporphyrin III + 2 H+ <=> Coproporphyrin III + Fe2+ (R11329, EC 4.99.1.9). Catalysed by protoporphyrin/coproporphyrin ferrochelatase: AWN65_13275.
* Cob(I)yrinate a,c diamide => Adenosyl cobyrinate a,c diamide. Cob(I)yrinate a,c diamide + ATP <=> Adenosyl cobyrinate a,c diamide + Triphosphate (R05220, EC 2.5.1.17). Catalysed by cob(I)alamin adenosyltransferase: AWN65_05255, AWN65_08100.
* Uroporphyrinogen I => Coproporphyrinogen I. Uroporphyrinogen I <=> Coproporphyrinogen I + 4 CO2 (R04972, EC 4.1.1.37). Catalysed by uroporphyrinogen decarboxylase: hemE.
* Protoporphyrin => Magnesium protoporphyrin. ATP + Protoporphyrin + Magnesium cation + H2O <=> ADP + Orthophosphate + Magnesium protoporphyrin + 2 H+ (R03877, EC 6.6.1.1). Catalysed by magnesium chelatase subunit D: AWN65_05250.
* Heme => Heme O. Heme + H2O + trans,trans-Farnesyl diphosphate <=> Heme O + Diphosphate (R07411, EC 2.5.1.141). Catalysed by heme o synthase: AWN65_12340.
* Heme O => Heme A. Heme O + H2O + 2 Acceptor <=> Heme A + 2 Reduced acceptor (R07412, EC 1.17.99.9). Catalysed by heme a synthase: AWN65_06395.
* Cob(I)alamin => Cobamide coenzyme. ATP + Cob(I)alamin <=> Triphosphate + Cobamide coenzyme (R01492, EC 2.5.1.17). Catalysed by cob(I)alamin adenosyltransferase: AWN65_05255, AWN65_08100.
* L-Threonine O-3-phosphate => D-1-Aminopropan-2-ol O-phosphate. L-Threonine O-3-phosphate <=> D-1-Aminopropan-2-ol O-phosphate + CO2 (R06530, EC 4.1.1.81). Catalysed by threonine-phosphate decarboxylase: AWN65_05175.
* Cobinamide => Adenosyl cobinamide. ATP + Cobinamide <=> Triphosphate + Adenosyl cobinamide (R07268, EC 2.5.1.17). Catalysed by cob(I)alamin adenosyltransferase: AWN65_05255, AWN65_08100.

## Compounds on the reference map, across all species
L-Glutamate; Heme; Glycine; L-Threonine; Cobamide coenzyme; 5-Aminolevulinate; Bilirubin; Biliverdin; Cytochrome c; Cob(II)alamin; Siroheme; Cob(I)alamin; Porphobilinogen; Aquacob(III)alamin; Hydroxymethylbilane; Uroporphyrinogen III; Protoporphyrinogen IX; Hemoglobin; Chlorophyllide; Protoporphyrin; Precorrin 2; Uroporphyrin III; 4,5-Dioxopentanoate; Cyanocobalamin; Protochlorophyllide; L-Glutamyl-tRNA(Glu); Transferrin[Fe(II)]2; Dimethylbenzimidazole; Transferrin[Fe(III)]2; (R)-1-Aminopropan-2-ol; Coproporphyrinogen III; Aminoimidazole ribotide; Magnesium protoporphyrin; (S)-4-Amino-5-oxopentanoate; D-1-Aminopropan-2-ol O-phosphate; Magnesium protoporphyrin monomethyl ester; N1-(5-Phospho-alpha-D-ribosyl)-5,6-dimethylbenzimidazole; Chlorophyll a; Chlorophyll b; Uroporphyrinogen I; Uroporphyrin I; Coproporphyrinogen I; Coproporphyrin I; Coproporphyrin III; Precorrin 3A; Cobyrinate; Cobinamide; alpha-Ribazole; Coenzyme F430; Sirohydrochlorin; Apoferritin; Apotransferrin; Oxyhemoglobin; Myoglobin; Cytochrome a; Catalase; Peroxidase; (3Z)-Phycocyanobilin; Bilirubin beta-diglucuronide; L-Urobilinogen; I-Urobilinogen; D-Urobilinogen; L-Urobilin; Urobilin; D-Urobilin; Pheophytin a; Bacteriopheophytin; (3Z)-Phycoerythrobilin; (3Z)-Phytochromobilin; Precorrin 6Y; Precorrin 6X; Hydrogenobyrinate; Precorrin 3B; Precorrin 4; Precorrin 8X; Precorrin 5; Hydrogenobyrinate a,c diamide; Cob(II)yrinate a,c diamide; Cob(I)yrinate a,c diamide; Adenosyl cobyrinate a,c diamide; Adenosyl cobyrinate hexaamide; Adenosyl cobinamide; Adenosyl cobinamide phosphate; Adenosine-GDP-cobinamide; Bacteriochlorophyll a; Bacteriochlorophyll b; Cobalt-sirohydrochlorin; Cobalt-precorrin 4; Cobalt-precorrin 6; Cobalt-dihydro-precorrin 6; Cobalt-precorrin 8; 15,16-Dihydrobiliverdin; 13(1)-Hydroxy-magnesium-protoporphyrin IX 13-monomethyl ester; 13(1)-Oxo-magnesium-protoporphyrin IX 13-monomethyl ester; Divinylprotochlorophyllide; Divinyl chlorophyllide a; Divinylchlorophyll a; Zn-Bacteriochlorophyll a; L-Threonine O-3-phosphate; Fe2+; Fe3+; Heme A; Heme O; Cobalt-precorrin 5A; Cobalt-precorrin 5B; Cobalt-precorrin 7; 7(1)-Hydroxychlorophyllide a; Chlorophyllide b; Cobalt-factor III; Pheophorbide a; Red chlorophyll catabolite; Pyropheophorbide a; Primary fluorescent chlorophyll catabolite; 7(1)-Hydroxychlorophyll a; 3-Vinylbacteriochlorophyllide a; 3-Hydroxyethylbacteriochlorophyllide a; 3-Hydroxyethylchlorophyllide a; Bacteriochlorophyllide a; Bacteriochlorophyllide b; 8-Ethyl-12-methyl-3-vinylbacteriochlorophyllide d; Bacteriochlorophyllide d; Bacteriochlorophyllide c; Bacteriochlorophyll d; Bacteriochlorophyll c; Ferritin; 5-Oxo-delta-bilirubin; Geranylgeranyl bacteriochlorophyllide a; Fe-coproporphyrin III; 8,12-Diethyl-3-vinylbacteriochlorophyllide d; 12-Ethyl-8-propyl-3-vinylbacteriochlorophyllide d; 12-Ethyl-8-isobutyl-3-vinylbacteriochlorophyllide d; 8-Ethyl-12-methylbacteriochlorophyllide d; 8,12-Diethylbacteriochlorophyllide d; 12-Ethyl-8-propylbacteriochlorophyllide d; 12-Ethyl-8-isobutylbacteriochlorophyllide d; Geranylgeranyl bacteriochlorophyllide b; Nickel-sirohydrochlorin; Nickel-sirohydrochlorin a,c-diamide; 15,17(3)-Seco-F430-17(3)-acid; Bacteriochlorophyllide e; Biliverdin-IX-delta; Biliverdin-IX-beta; 5-Hydroxybenzimidazole; 12,18-Didecarboxysiroheme; Dihydro-heme d1; Heme d1; 5-Methoxybenzimidazole; 5-Methoxy-6-methylbenzimidazole

## Modules complete in this genome
* Heme biosynthesis, plants and bacteria, glutamate => heme (M00121)
* Cobalamin biosynthesis, cobyrinate a,c-diamide => cobalamin (M00122)
* Siroheme biosynthesis, glutamyl-tRNA => siroheme (M00846)

## Related pathways
* Purine metabolism; Alanine, aspartate and glutamate metabolism; Glycine, serine and threonine metabolism; Riboflavin metabolism
